Organism: Brassica napus

Inferred computationally, by protein orthology, from the curated rice pathway; names of forms and residue numbers follow that pathway's proteins.

Steps, following the curated links (steps without a link are placed after those that make their inputs):

Reaction 1: 4,4-dimethyl-5alpha-cholesta-8-en-3-beta-ol+O2+NAD(P)H->4alpha-hydroxymethyl-4beta-methyl-5alpha-cholesta-8-en-3beta-ol+H2O+NAD(P)+
Reaction: 4,4-dimethyl-5alpha-cholesta-8-en-3-beta-ol + O2 + NAD(P)H => 4alpha-hydroxymethyl-4beta-methyl-5alpha-cholesta-8-en-3beta-ol + H2O + NAD(P)+
Takes place in: cytosol
Enzyme or catalyst: Homologues of fatty acid hydroxylase (LOC_OS11G48020.1), C-4 methylsterol oxidase activity (EC 1.14.18.9)
Where:
  NAD(P)H = any of NADH, NADPH
  NAD(P)+ = any of NAD+, NADP+
  Homologues of fatty acid hydroxylase (LOC_OS11G48020.1) = any of LOC106362242, GSBRNA2T00122884001, GSBRNA2T00122174001, LOC106450049, GSBRNA2T00105227001, GSBRNA2T00145085001, GSBRNA2T00032102001, GSBRNA2T00031685001
Leads to: step 2

Reaction 2: 4alpha-hydroxymethyl-4beta-methyl-5alpha-cholesta-8-en-3beta-ol+O2+NAD(P)H->4alpha-formyl-4beta-methyl-5alpha-cholesta-8-en-3beta-ol+H2O+NAD(P)+
Reaction: 4alpha-hydroxymethyl-4beta-methyl-5alpha-cholesta-8-en-3beta-ol + O2 + NAD(P)H => 4alpha-formyl-4beta-methyl-5alpha-cholesta-8-en-3beta-ol + H2O + NAD(P)+
Takes place in: cytosol
Enzyme or catalyst: Homologues of fatty acid hydroxylase (LOC_OS11G48020.1), C-4 methylsterol oxidase activity (EC 1.14.18.9)
Leads to: step 3

Reaction 3: 4alpha-formyl-4beta-methyl-5alpha-cholesta-8-en-3beta-ol+O2+NAD(P)H->4alpha-carboxy-4beta-methyl-5alpha-cholesta-8-en-3beta-ol+H2O+NAD(P)+
Reaction: 4alpha-formyl-4beta-methyl-5alpha-cholesta-8-en-3beta-ol + O2 + NAD(P)H => 4alpha-carboxy-4beta-methyl-5alpha-cholesta-8-en-3beta-ol + H2O + NAD(P)+
Takes place in: cytosol
Enzyme or catalyst: Homologues of fatty acid hydroxylase (LOC_OS11G48020.1), C-4 methylsterol oxidase activity (EC 1.14.18.9)

Reaction 4: 4alpha-methyl-cholesta-8-enol+O2+NAD(P)H->4alpha-hydroxymethyl-5alpha-cholesta-8-en-3beta-ol+H2O+NAD(P)+
Reaction: 4alpha-methyl-cholesta-8-enol + O2 + NAD(P)H => 4alpha-hydroxymethyl-5alpha-cholesta-8-en-3beta-ol + H2O + NAD(P)+
Takes place in: cytosol
Enzyme or catalyst: Homologues of fatty acid hydroxylase (LOC_OS11G48020.1), C-4 methylsterol oxidase activity (EC 1.14.18.9)
Leads to: step 5

Reaction 5: 4alpha-hydroxymethyl-5alpha-cholesta-8-en-3beta-ol+O2+NAD(P)H->4alpha-formyl-5alpha-cholesta-8-en-3beta-ol+H2O+NAD(P)+
Reaction: 4alpha-hydroxymethyl-5alpha-cholesta-8-en-3beta-ol + O2 + NAD(P)H => 4alpha-formyl-5alpha-cholesta-8-en-3beta-ol + H2O + NAD(P)+
Takes place in: cytosol
Enzyme or catalyst: Homologues of fatty acid hydroxylase (LOC_OS11G48020.1), C-4 methylsterol oxidase activity (EC 1.14.18.9)
Leads to: step 6

Reaction 6: 4alpha-formyl-5alpha-cholesta-8-en-3beta-ol+O2+NAD(P)H->4alpha-carboxy-5alpha-cholesta-8-en-3beta-ol+H2O+NAD(P)+
Reaction: 4alpha-formyl-5alpha-cholesta-8-en-3beta-ol + O2 + NAD(P)H => 4alpha-carboxy-5alpha-cholesta-8-en-3beta-ol + H2O + NAD(P)+
Takes place in: cytosol
Enzyme or catalyst: Homologues of fatty acid hydroxylase (LOC_OS11G48020.1), C-4 methylsterol oxidase activity (EC 1.14.18.9)

Reaction 7: Farnesyl-diphosphate farnesyltransferase
Reaction: FAPP => PPi + PSQPP
Takes place in: cytosol
Enzyme or catalyst: Homologues of squalene synthetase (LOC_OS07G10130.1), obsolete farnesyl-diphosphate farnesyltransferase activity (EC 2.5.1.21)
Where:
  FAPP = 2-trans,6-trans-farnesyl diphosphate(3-)
  PSQPP = presqualene diphosphate
  Homologues of squalene synthetase (LOC_OS07G10130.1) = any of GSBRNA2T00081783001, GSBRNA2T00095649001, GSBRNA2T00081779001, GSBRNA2T00126661001, GSBRNA2T00130850001, GSBRNA2T00121343001, GSBRNA2T00100023001, LOC111212693, GSBRNA2T00121344001, GSBRNA2T00100022001
Leads to: step 8

Reaction 8: presqualene diphosphate+NAD(P)H->squalene+NAD(P)++diphosphate
Reaction: PSQPP + NAD(P)H => SQNE + NAD(P)+ + PPi
Takes place in: cytosol
Enzyme or catalyst: Homologues of squalene synthetase (LOC_OS07G10130.1), obsolete farnesyl-diphosphate farnesyltransferase activity (EC 2.5.1.21)
Where:
  SQNE = squalene

Reaction 9: zymostenol->lathosterol
Reaction: ZSOL => lathosterol
Takes place in: cytosol
Enzyme or catalyst: Homologues of 3-beta-hydroxysteroid-Delta-isomerase (LOC_OS01G01369.1), cholestenol delta-isomerase activity (EC 5.3.3.5)
Where:
  ZSOL = zymosterol
  lathosterol = 5alpha-cholest-7-en-3beta-ol
  Homologues of 3-beta-hydroxysteroid-Delta-isomerase (LOC_OS01G01369.1) = any of GSBRNA2T00042955001, GSBRNA2T00076632001, GSBRNA2T00079685001, LOC106389651

Genes (22): GSBRNA2T00031685001, GSBRNA2T00032102001, GSBRNA2T00042955001, GSBRNA2T00076632001, GSBRNA2T00079685001, GSBRNA2T00081779001, GSBRNA2T00081783001, GSBRNA2T00095649001, GSBRNA2T00100022001, GSBRNA2T00100023001, GSBRNA2T00105227001, GSBRNA2T00121343001, GSBRNA2T00121344001, GSBRNA2T00122174001, GSBRNA2T00122884001, GSBRNA2T00126661001, GSBRNA2T00130850001, GSBRNA2T00145085001, LOC106362242, LOC106389651, LOC106450049, LOC111212693

These steps make up the pathway: Cholesterol biosynthesis II (via 24,25-dihydrolanosterol)
Plant Reactome R-BNA-1119286; GO: obsolete cholesterol biosynthetic process via 24,25-dihydrolanosterol (GO:0033488)

Parent pathway: Fatty acid and lipid metabolism